# Nitrogen metabolism - Halarcobacter bivalviorum
KEGG pathway hbv00910
Organism: Halarcobacter bivalviorum (Prokaryotes > Bacteria > Campylobacterota > Halarcobacter)
Derived from the reference map by orthology, which does not show that the pathway is active here.
Class: Metabolism > Energy metabolism

## Denitrification, nitrate => nitrogen (module M00529, complete in this genome)
1) Nitrate <=> Nitrite. Nitrite + Acceptor + H2O <=> Nitrate + Reduced acceptor (R00798, EC 1.7.99.-). Catalysed by nitrate reductase (cytochrome): napA (ABIV_2623); nitrate reductase (cytochrome), electron transfer subunit: napB (ABIV_2620).
  Alternative to step 1: Nitrate => Nitrite. 2 Ferrocytochrome + Nitrate <=> 2 Ferricytochrome + Nitrite + H2O (R03071, EC 1.9.6.1). Catalysed by nitrate reductase (cytochrome): napA.
2) Nitrite => Nitric oxide. Nitric oxide + H2O + Ferricytochrome c <=> Nitrite + Ferrocytochrome c + H+ (R00783, EC 1.7.2.1). Catalysed by nitrite reductase (NO-forming) / hydroxylamine reductase: ABIV_0409, ABIV_1673. Alternatively: Nitric oxide + H2O + Oxidized azurin <=> Nitrite + Reduced azurin + H+ (R00785, EC 1.7.2.1). Catalysed by nitrite reductase (NO-forming) / hydroxylamine reductase: ABIV_0409, ABIV_1673.
3) Nitric oxide => Nitrous oxide. 2 Nitric oxide + 2 Ferrocytochrome c + 2 H+ <=> Nitrous oxide + 2 Ferricytochrome c + H2O (R00294, EC 1.7.2.5). Catalysed by nitric oxide reductase subunit C: ABIV_0407; nitric oxide reductase subunit B: ABIV_0408.
4) Nitrous oxide => Nitrogen. Nitrogen + 2 Ferricytochrome c + H2O <=> Nitrous oxide + 2 Ferrocytochrome c + 2 H+ (R02804, EC 1.7.2.4). Catalysed by nitrous-oxide reductase: nosZ (ABIV_1846).

## Further reactions
  Nitrite => Ammonia. Ammonia + 2 H2O + 6 Ferricytochrome c <=> Nitrite + 6 Ferrocytochrome c + 6 H+ (R05712, EC 1.7.2.2). Catalysed by nitrite reductase (cytochrome c-552): nrfA (ABIV_0487); cytochrome c nitrite reductase small subunit: nrfH (ABIV_0486).
  Ammonia => L-Glutamine. ATP + L-Glutamate + Ammonia <=> ADP + Orthophosphate + L-Glutamine (R00253, EC 6.3.1.2). Catalysed by glutamine synthetase: glnA (ABIV_0360).
  L-Glutamate <=> Ammonia. L-Glutamate + NAD+ + H2O <=> 2-Oxoglutarate + Ammonia + NADH + H+ (R00243, EC 1.4.1.2). Catalysed by glutamate dehydrogenase: gdh2 (ABIV_0753).
  L-Glutamate <=> Ammonia. L-Glutamate + NADP+ + H2O <=> 2-Oxoglutarate + Ammonia + NADPH + H+ (R00248, EC 1.4.1.13, 1.4.1.4). Catalysed by glutamate dehydrogenase (NADP+): gdhA (ABIV_1208); glutamate synthase (NADPH) large chain: gltB (ABIV_0828); glutamate synthase (NADPH) small chain: gltD (ABIV_0829).
  L-Glutamine => L-Glutamate. 2 L-Glutamate + NADP+ <=> L-Glutamine + 2-Oxoglutarate + NADPH + H+ (R00114, EC 1.4.1.13). Catalysed by glutamate synthase (NADPH) large chain: gltB; glutamate synthase (NADPH) small chain: gltD.
  CO2 => HCO3-. HCO3- + H+ <=> CO2 + H2O (R10092, EC 4.2.1.1). Catalysed by carbonic anhydrase: canB (ABIV_2308).
  Hydroxylamine => Ammonia. Ammonia + NAD+ + H2O <=> Hydroxylamine + NADH + H+ (R00143, EC 1.7.99.1). Catalysed by nitrite reductase (NO-forming) / hydroxylamine reductase: ABIV_0409, ABIV_1673.
  2-Nitropropane => Nitrite. Ethylnitronate + Oxygen + Reduced FMN <=> Acetaldehyde + Nitrite + FMN + H2O (R00025, EC 1.13.12.16). Catalysed by nitronate monooxygenase: npd (ABIV_1796).

## Modules complete in this genome
  Denitrification, nitrate => nitrogen (M00529)
  Dissimilatory nitrate reduction, nitrate => ammonia (M00530)
